A KEGG organism pathway
Organism: Nothoprocta perdicaria (Chilean tinamou) (Eukaryotes > Animals > Birds > Palaeognathae)
Projected from a reference pathway through KEGG orthologs, so not all of it need apply to this organism.

[Interactions and regulation (reference wiring, genes placed by orthology)]
Key: -> activation, -| inhibition, => induced expression, =| repressed expression, --- binding, -+- dissociation, ..> indirect effect, -/- lost interaction, ... state change.
The complex of ATRIP + ATR phosphorylates FANCM, FANCA, FANCG and FANCI
FANCM --- FAAP24; CENPX/112959594 [APITD1]
FAAP24 --- TELO2
TELO2 -> ATR
ATR phosphorylates BRCA1
the complex of USP1 + WDR48 -| FANCL
The complex of FANCM + FANCG + FANCL + FAAP100 + FANCA + FANCB + UBE2T + CENPX/112959594 [APITD1] + FANCC + FAAP24 + HES1/HES4 + FANCE + FANCF ubiquitinates FANCI and FANCD2
FANCD2 -> BRCA2; FAN1
BRCA2 -> RAD51
FAN1 -> the complex of MLH1 + PMS2
the complex of BLM + RMI1 + RMI2 + TOP3B/TOP3A --- FANCM; RPA1/RPA2/RPA3
BRIP1 --- the complex of PALB2 + BRCA2
BRIP1 -> the complex of MLH1 + PMS2
the complex of PALB2 + BRCA2 -> RAD51C

[Genes]
REV3L (112948467): DNA polymerase zeta catalytic subunit [K02350; EC 2.7.7.7]
TOP3B (112945976): DNA topoisomerase 3-beta-1 [K03165; EC 5.6.2.1]
TOP3A (112959975): DNA topoisomerase 3-alpha [K03165; EC 5.6.2.1]
POLH (112957571): DNA polymerase eta [K03509; EC 2.7.7.7]
POLI (112947206): DNA polymerase iota isoform X1 [K03510; EC 2.7.7.7]
POLK (112944970): DNA polymerase kappa isoform X1 [K03511; EC 2.7.7.7]
REV1 (112944242): DNA repair protein REV1 [K03515; EC 2.7.7.-]
RAD51 (112948899): DNA repair protein RAD51 [K04482]
HES1 (112947451): transcription factor HES-1 [K06054]
HES4 (112957403): transcription factor HES-4 [K06054]
ATR (112947898): serine/threonine-protein kinase ATR isoform X1 [K06640; EC 2.7.11.1]
RPA1 (112954583): replication protein A 70 kDa DNA-binding subunit [K07466]
MLH1 (112958495): DNA mismatch repair protein Mlh1 [K08734]
BRCA2 (112956321): breast cancer type 2 susceptibility protein [K08775]
SLX4 (112955728): structure-specific endonuclease subunit SLX4 (BTB/POZ domain-containing protein 12) [K10484]
BRCA1 (112960276): breast cancer type 1 susceptibility protein isoform X1 [K10605; EC 2.3.2.27]
FANCL (112944927): E3 ubiquitin-protein ligase FANCL isoform X1 [K10606; EC 2.3.2.27]
RPA2 (112951883): replication protein A 32 kDa subunit [K10739]
RPA3 (112944767): replication protein A 14 kDa subunit [K10740]
ERCC4 (112955722): DNA excision repair protein ERCC-4 [K10848; EC 3.1.-.-]
PMS2 (112959831): mismatch repair endonuclease PMS2 [K10858]
RAD51C (112954739): RAD51-like protein 2 [K10870]
FANCA (112947499): fanconi anemia group A protein [K10888]
FANCB (112943984): fanconi anemia group B protein [K10889]
FANCC (112946429): fanconi anemia group C protein [K10890]
FANCD2 (112953401): fanconi anemia group D2 protein [K10891]
FANCE (112959152): fanconi anemia group E protein [K10892]
FANCF (112948869): fanconi anemia group F protein [K10893]
FANCG (112948063): fanconi anemia group G protein [K10894]
FANCI (112944803): fanconi anemia group I protein [K10895]
FANCM (112957770): fanconi anemia group M protein [K10896]
PALB2 (112959781): partner and localizer of BRCA2 [K10897]
FAAP24 (112949887): fanconi anemia-associated protein [K10898]
BLM (112948348): Bloom syndrome protein [K10901; EC 5.6.2.4]
ATRIP (112953118): ATR interacting protein [K10905]
RMI1 (112942804): RecQ-mediated genome instability protein 1 [K10990]
FAAP100 (112945314): fanconi anemia core complex 100 kDa subunit [K10993]
TELO2 (112950438): telomere length regulation protein TEL2 homolog [K11137]
112959594: centromere protein S-like [K11511]
USP1 (112948491): ubiquitin carboxyl-terminal hydrolase 1 isoform X1 [K11832; EC 3.4.19.12]
UBE2T (112959215): ubiquitin-conjugating enzyme E2 T [K13960; EC 2.3.2.23]
CENPX (112945317): centromere protein X [K15360]
WDR48 (112958096): WD repeat-containing protein 48 [K15361]
BRIP1 (112954735): Fanconi anemia group J protein [K15362; EC 5.6.2.3]
FAN1 (112958739): fanconi-associated nuclease 1 [K15363; EC 3.1.21.-, 3.1.4.1]
RMI2 (112958170): RecQ-mediated genome instability protein 2 [K15365]
POLN (112942996): DNA polymerase nu [K16618; EC 2.7.7.7]

Name of this pathway: Fanconi anemia pathway - Nothoprocta perdicaria (Chilean tinamou)
KEGG pathway npd03460
Class: Genetic Information Processing > Replication and repair

The Fanconi anemia pathway is required for the efficient repair of damaged DNA, especially interstrand cross-links (ICLs). DNA ICL is directly recognized by FANCM and associated proteins, that recruit the FA core complex. The FA core complex monoubiquitinates FANCD2 and FANCI. The monoubiquitinated FANCD2/FANCI becomes an active form and interacts with a series of DNA repair proteins and facilitates downstream repair pathways. Fanconi anemia is caused by mutations in one of at least 13 FA genes and is characterized by congenital growth abnormalities, bone marrow failure and cancer predisposition.
